Organism: Roseospira navarrensis. Proteins placed by automatic annotation (unreviewed entries).

Sub-pathway: L-glutamate from L-proline
Step 2 of 2: L-glutamate gamma-semialdehyde dehydrogenase (EC 1.2.1.88); proline dehydrogenase (EC 1.5.5.2). Genes: putA (GHC57_18480, A0A7X1ZH83)
  L-glutamate 5-semialdehyde + NAD(+) + H2O = L-glutamate + NADH + 2 H(+) [RHEA:30235]
  L-proline + a quinone = (S)-1-pyrroline-5-carboxylate + a quinol + H(+) [RHEA:23784]

Pathway: L-proline degradation into L-glutamate (amino-acid degradation) in Roseospira navarrensis.
